Purine synthesis in Salmonella bongori BCW 1556
Subsystem of AGORA2 Salmonella bongori BCW 1556, a genome-scale metabolic model of Salmonella bongori BCW 1556, version 2.01. It holds 11 reactions and 11 genes.

- 10-Formyltetrahydrofolate + 5-Amino-1-(5-Phospho-D-ribosyl)imidazole-4-carboxamide <=> 5-Formamido-1-(5-phospho-D-ribosyl)imidazole-4-carboxamide + 5,6,7,8-Tetrahydrofolate in the cytosol. Phosphoribosylaminoimidazolecarboxamide Formyltransferase (EC 2.1.2.3), encoded by AJK17_RS21430 and AJK17_RS21430. Rhea 22195; KEGG R04560; MetaNetX MNXR95639.
- Water + IMP <=> 5-Formamido-1-(5-phospho-D-ribosyl)imidazole-4-carboxamide in the cytosol. IMP Cyclohydrolase (EC 2.1.2.3, 3.5.4.10), encoded by AJK17_RS21430 and AJK17_RS21430. Rhea 18448; KEGG R01127; MetaNetX MNXR100783.
- L-glutamine + Water + 5-Phospho-alpha-D-ribose 1-diphosphate => L-glutamate + Diphosphate + 5-Phospho-beta-D-ribosylamine in the cytosol. Glutamine Phosphoribosyldiphosphate Amidotransferase (EC 2.4.2.14), encoded by AJK17_RS05495. Rhea 14908; KEGG R01072; MetaNetX MNXR100287.
- ATP + Glycine + 5-Phospho-beta-D-ribosylamine => ADP + N1-(5-Phospho-D-ribosyl)glycinamide + proton + hydrogenphosphate in the cytosol. phosphoribosylglycinamide synthetase (EC 6.3.4.13), encoded by AJK17_RS21435. MetaNetX MNXR69784.
- 10-Formyltetrahydrofolate + N1-(5-Phospho-D-ribosyl)glycinamide => N2-Formyl-N1-(5-phospho-D-ribosyl)glycinamide + proton + 5,6,7,8-Tetrahydrofolate in the cytosol. phosphoribosylglycinamide formyltransferase, irreversible (EC 2.1.2.2), encoded by AJK17_RS16910. MetaNetX MNXR2551.
- ATP + N2-Formyl-N1-(5-phospho-D-ribosyl)glycinamide + L-glutamine + Water => ADP + 2-(Formamido)-N1-(5-phospho-D-ribosyl)acetamidine + L-glutamate + proton + hydrogenphosphate in the cytosol. Phosphoribosylformylglycinamidine Synthase (EC 6.3.5.3), encoded by AJK17_RS12250 and AJK17_RS12250 and unknown gene. MetaNetX MNXR103165.
- ATP + 2-(Formamido)-N1-(5-phospho-D-ribosyl)acetamidine => ADP + 5-amino-1-(5-phospho-D-ribosyl)imidazole + 2 proton + hydrogenphosphate in the cytosol. phosphoribosylaminoimidazole synthase (EC 6.3.3.1), encoded by AJK17_RS17765. MetaNetX MNXR103157.
- 5-amino-1-(5-phospho-D-ribosyl)imidazole + ATP + Bicarbonate => 5-amino-1-(5-phospho-D-ribosyl)imidazole-4-carboxylate + ADP + proton + hydrogenphosphate in the cytosol. Phosphoribosylaminoimidazole carboxylase (EC 4.1.1.21), encoded by AJK17_RS16585 and AJK17_RS16580. MetaNetX MNXR79878.
- 5-amino-1-(5-phospho-D-ribosyl)imidazole-4-carboxylate + L-aspartate + ATP => (S)-2-[5-Amino-1-(5-phospho-D-ribosyl)imidazole-4-carboxamido]succinate + ADP + proton + hydrogenphosphate in the cytosol. phosphoribosylaminoimidazolesuccinocarboxamide synthase (EC 6.3.2.6), encoded by AJK17_RS17695. MetaNetX MNXR103158.
- ATP + Formate + N1-(5-Phospho-D-ribosyl)glycinamide => ADP + N2-Formyl-N1-(5-phospho-D-ribosyl)glycinamide + proton + hydrogenphosphate in the cytosol. GAR transformylase-T (EC 2.1.2.-), encoded by AJK17_RS04865. MetaNetX MNXR2552.
- ATP + Inosine => ADP + proton + IMP in the cytosol. Insosine Kinase (EC 2.7.1.73), encoded by AJK17_RS16480. Rhea 21143; KEGG R01131; MetaNetX MNXR100845.